One subsystem of EMBL GEMs Cohaesibacter marisflavi CGMCC 1 9157, a genome-scale metabolic model of Cohaesibacter marisflavi CGMCC 1 9157: 13 reactions and 21 genes.
The model file names no subsystems; reactions are grouped by the subsystem or pathway that their identifiers have in BiGG, VMH, KEGG or MetaCyc, so a group may be only a fragment of its pathway.

1. Aspartate kinase, EC 2.7.2.4
   L-Aspartate + ATP ⇌ 4-Phospho-L-aspartate + ADP  (cytosol)
   Genes: WP_090075421.1 or WP_090075671.1

2. Aspartate-semialdehyde dehydrogenase, EC 1.2.1.11
   L-Aspartate 4-semialdehyde + NADP+ + Phosphate ⇌ 4-Phospho-L-aspartate + H+ + NADPH  (cytosol)
   Genes: WP_090074620.1

3. L-allo-threonine dehydrogenase, EC 1.1.1.381
   L-Allo-threonine + NADP+ ⇌ L-2-Amino-3-oxobutanoate + H+ + NADPH  (cytosol)
   Genes: WP_090075456.1 or WP_090075698.1

4. Homoserine dehydrogenase (NADPH), EC 1.1.1.3
   L-Homoserine + NADP+ ⇌ L-Aspartate 4-semialdehyde + H+ + NADPH  (cytosol)
   Genes: WP_090074746.1

5. Dihydrodipicolinate synthase
   L-Aspartate 4-semialdehyde + Pyruvate → 2,3-Dihydrodipicolinate + H+ + 2 H2O  (cytosol)
   Genes: WP_090068038.1 or WP_090069516.1 or WP_090069668.1 or WP_090074790.1 or WP_090074931.1

6. Dihydrodipicolinate reductase (NADPH), EC 1.3.1.26
   2,3-Dihydrodipicolinate + H+ + NADPH → NADP+ + 2,3,4,5-Tetrahydrodipicolinate  (cytosol)
   Genes: WP_090072369.1

7. Tetrahydrodipicolinate succinylase, EC 2.3.1.117
   H2O + Succinyl-CoA + 2,3,4,5-Tetrahydrodipicolinate → CoA + N-Succinyl-2-L-amino-6-oxoheptanedioate  (cytosol)
   Genes: WP_090070424.1

8. Succinyldiaminopimelate transaminase, EC 2.6.1.17
   2-Oxoglutarate + N-Succinyl-LL-2,6-diaminoheptanedioate ⇌ L-Glutamate + N-Succinyl-2-L-amino-6-oxoheptanedioate  (cytosol)
   Genes: WP_090069767.1 or WP_090074610.1

9. Homoserine kinase, EC 2.7.1.39
   ATP + L-Homoserine → ADP + H+ + O-Phospho-L-homoserine  (cytosol)
   Genes: WP_090070970.1

10. Threonine synthase, EC 4.2.3.1
   H2O + O-Phospho-L-homoserine → Phosphate + L-Threonine  (cytosol)
   Genes: WP_090070929.1

11. Succinyl-diaminopimelate desuccinylase, EC 3.5.1.18
   H2O + N-Succinyl-LL-2,6-diaminoheptanedioate → LL-2,6-Diaminoheptanedioate + Succinate  (cytosol)
   Genes: WP_090068580.1 or WP_090069903.1

12. Diaminopimelate epimerase, EC 5.1.1.7
   LL-2,6-Diaminoheptanedioate ⇌ Meso-2,6-Diaminoheptanedioate  (cytosol)
   Genes: WP_090074565.1

13. Diaminopimelate decarboxylase, EC 4.1.1.20
   Meso-2,6-Diaminoheptanedioate + H+ → CO2 + L-Lysine  (cytosol)
   Genes: WP_090073945.1

Subsystem: Threonine and Lysine Metabolism